Alpha-ribazole biosynthesis in Aquibium oceanicum

Class: Nucleoside biosynthesis. Proteins placed by automatic annotation (unreviewed entries).

Sub-pathway: alpha-ribazole from 5,6-dimethylbenzimidazole
Step 1 of 2: nicotinate-nucleotide--dimethylbenzimidazole phosphoribosyltransferase (EC 2.4.2.21). Genes: cobT (BSQ44_06435, A0A1L3SNR7), BSQ44_12225 (A0A1L3SRV9)
  5,6-dimethylbenzimidazole + nicotinate beta-D-ribonucleotide = alpha-ribazole 5'-phosphate + nicotinate + H(+) [RHEA:11196]
